N-acetylmuramate degradation in Pseudidiomarina atlantica

Class: Amino-sugar metabolism. Proteins placed by automatic annotation (unreviewed entries).

Member: N-acetylmuramic acid 6-phosphate etherase (EC 4.2.1.126). Genes: murQ (IDAT_11525, A0A094IQ01)
  N-acetyl-D-muramate 6-phosphate + H2O = N-acetyl-D-glucosamine 6-phosphate + (R)-lactate [RHEA:26410]
